A KEGG organism pathway
Organism: Theileria annulata (Eukaryotes > Protists > Alveolates > Apicomplexans)
The steps and any description are KEGG's general ones. This genome's genes are matched to them by orthology.

Genes:
  TA19210: sporozoite microneme protein 2 [K13834]
  TA19530: cell-traversal protein for ookinetes and sporozoites [K13835]
  TA07755: thrombospondin-related anonymous protein [K13837]
  TA02980: apical merozoite antigen 1 [K13845]

The pathway described above: Malaria - Theileria annulata
KEGG pathway tan05144
Class: Human Diseases > Infectious disease: parasitic
